Organism: Desulfosporosinus acidiphilus SJ4. Proteins placed by automatic annotation (unreviewed entries).

Member: N-acetylglucosaminyldiphosphoundecaprenol N-acetyl-beta-D-mannosaminyltransferase (EC 2.4.1.187). Genes: Desaci_4617 (I4DCC8)
  UDP-N-acetyl-alpha-D-mannosamine + N-acetyl-alpha-D-glucosaminyl-di-trans,octa-cis-undecaprenyl diphosphate = N-acetyl-beta-D-mannosaminyl-(1->4)-N-acetyl-alpha-D-glucosaminyl di-trans,octa-cis-undecaprenyl diphosphate + UDP + H(+) [RHEA:16053]

Pathway: teichoic acid biosynthesis (cell wall biogenesis) in Desulfosporosinus acidiphilus SJ4.
